A KEGG organism pathway
Organism: Rhodobacter xanthinilyticus (Prokaryotes > Bacteria > Alphaproteobacteria > Rhodobacter)
Derived from the reference map by orthology, which does not show that the pathway is active here.

Reaction sequence 1:
1. Uracil <=> 5,6-Dihydrouracil. 5,6-Dihydrouracil + NAD+ <=> Uracil + NADH + H+ (R00977, EC 1.3.1.1). Catalysed by dihydropyrimidine dehydrogenase (NAD+) subunit PreT: LPB142_11565; dihydropyrimidine dehydrogenase (NAD+) subunit PreA: LPB142_11560.
2. 5,6-Dihydrouracil <=> 3-Ureidopropionate. 5,6-Dihydrouracil + H2O <=> 3-Ureidopropionate (R02269, EC 3.5.2.2). Catalysed by dihydropyrimidinase: LPB142_11530.
3. 3-Ureidopropionate => beta-Alanine. 3-Ureidopropionate + H2O <=> beta-Alanine + CO2 + Ammonia (R00905, EC 3.5.1.6). Catalysed by beta-ureidopropionase / N-carbamoyl-L-amino-acid hydrolase: LPB142_11535.
4. New starting compound: Thymine <=> (R)-5,6-Dihydrothymine. (R)-5,6-Dihydrothymine + NAD+ <=> Thymine + NADH + H+ (R11026, EC 1.3.1.1). Catalysed by dihydropyrimidine dehydrogenase (NAD+) subunit PreT: LPB142_11565; dihydropyrimidine dehydrogenase (NAD+) subunit PreA: LPB142_11560.
5. (R)-5,6-Dihydrothymine <=> (R)-3-Ureidoisobutyrate. (R)-5,6-Dihydrothymine + H2O <=> (R)-3-Ureidoisobutyrate (R03055, EC 3.5.2.2). Catalysed by dihydropyrimidinase: LPB142_11530.
6. (R)-3-Ureidoisobutyrate => (R)-3-Amino-2-methylpropanoate. (R)-3-Ureidoisobutyrate + H2O <=> (R)-3-Amino-2-methylpropanoate + CO2 + Ammonia (R04666, EC 3.5.1.6). Catalysed by beta-ureidopropionase / N-carbamoyl-L-amino-acid hydrolase: LPB142_11535.

Reaction sequence 2:
1. UMP <=> UDP. ATP + UMP <=> ADP + UDP (R00158, EC 2.7.4.22). Catalysed by uridylate kinase: LPB142_08885.
2. UDP <=> UTP. ATP + UDP <=> ADP + UTP (R00156, EC 2.7.4.6). Catalysed by nucleoside-diphosphate kinase: LPB142_08150.
3. UTP => CTP. ATP + UTP + Ammonia <=> ADP + Orthophosphate + CTP (R00571, EC 6.3.4.2). Catalysed by CTP synthase: LPB142_11340. Alternatively: ATP + UTP + L-Glutamine + H2O <=> ADP + Orthophosphate + CTP + L-Glutamate (R00573, EC 6.3.4.2). Catalysed by CTP synthase: LPB142_11340.
4. CTP <=> CDP. ATP + CDP <=> ADP + CTP (R00570, EC 2.7.4.6). Catalysed by nucleoside-diphosphate kinase: LPB142_08150.

Reaction sequence 3:
1. L-Glutamine => Carbamoyl phosphate. 2 ATP + L-Glutamine + HCO3- + H2O <=> 2 ADP + Orthophosphate + L-Glutamate + Carbamoyl phosphate (R00575, EC 6.3.5.5). Catalysed by carbamoyl-phosphate synthase large subunit: LPB142_03945; carbamoyl-phosphate synthase small subunit: LPB142_12840.
2. Carbamoyl phosphate => N-Carbamoyl-L-aspartate. Carbamoyl phosphate + L-Aspartate <=> Orthophosphate + N-Carbamoyl-L-aspartate (R01397, EC 2.1.3.2). Catalysed by aspartate carbamoyltransferase catalytic subunit: LPB142_02780.
3. N-Carbamoyl-L-aspartate <=> (S)-Dihydroorotate. (S)-Dihydroorotate + H2O <=> N-Carbamoyl-L-aspartate (R01993, EC 3.5.2.3). Catalysed by dihydroorotase: LPB142_02765, LPB142_10355.
4. (S)-Dihydroorotate <=> Orotate. (S)-Dihydroorotate + Quinone <=> Orotate + Hydroquinone (R01868, EC 1.3.5.2). Catalysed by dihydroorotate dehydrogenase: LPB142_11660.
5. Orotate + 5-Phospho-alpha-D-ribose 1-diphosphate <=> Orotidine 5'-phosphate. Orotidine 5'-phosphate + Diphosphate <=> Orotate + 5-Phospho-alpha-D-ribose 1-diphosphate (R01870, EC 2.4.2.10). Catalysed by orotate phosphoribosyltransferase: LPB142_10360.
6. Orotidine 5'-phosphate => UMP. Orotidine 5'-phosphate <=> UMP + CO2 (R00965, EC 4.1.1.23). Catalysed by orotidine-5'-phosphate decarboxylase: LPB142_02290.

Reaction sequence 4:
1. UDP => dUDP. dUDP + Thioredoxin disulfide + H2O <=> Thioredoxin + UDP (R02018, EC 1.17.4.1). Catalysed by ribonucleoside-diphosphate reductase alpha chain: LPB142_06685, LPB142_11980.
2. dUDP <=> dUTP. ATP + dUDP <=> ADP + dUTP (R02331, EC 2.7.4.6). Catalysed by nucleoside-diphosphate kinase: LPB142_08150.
3. dUTP => dUMP. dUTP + H2O <=> dUMP + Diphosphate (R02100, EC 3.6.1.23). Catalysed by dUTP diphosphatase: LPB142_03885.
4. dUMP => dTMP. 5,10-Methylenetetrahydrofolate + dUMP + NADPH + H+ <=> Tetrahydrofolate + dTMP + NADP+ (R06613, EC 2.1.1.148). Catalysed by thymidylate synthase (FAD): LPB142_05345.
5. dTMP => dTDP. ATP + dTMP <=> ADP + dTDP (R02094, EC 2.7.4.9). Catalysed by dTMP kinase: LPB142_12770.
6. dTDP <=> dTTP. ATP + dTDP <=> ADP + dTTP (R02093, EC 2.7.4.6). Catalysed by nucleoside-diphosphate kinase: LPB142_08150.

Reaction sequence 5:
1. ADP => dADP. dADP + Thioredoxin disulfide + H2O <=> Thioredoxin + ADP (R02017, EC 1.17.4.1). Catalysed by ribonucleoside-diphosphate reductase alpha chain: LPB142_06685, LPB142_11980.
2. dADP => dATP. ATP + dADP <=> ADP + dATP (R01137, EC 2.7.4.6). Catalysed by nucleoside-diphosphate kinase: LPB142_08150.
3. New starting compound: GDP => dGDP. dGDP + Thioredoxin disulfide + H2O <=> GDP + Thioredoxin (R02019, EC 1.17.4.1). Catalysed by ribonucleoside-diphosphate reductase alpha chain: LPB142_06685, LPB142_11980.
4. dGDP => dGTP. ATP + dGDP <=> ADP + dGTP (R01857, EC 2.7.4.6). Catalysed by nucleoside-diphosphate kinase: LPB142_08150.
5. New starting compound: CDP => dCDP. dCDP + Thioredoxin disulfide + H2O <=> Thioredoxin + CDP (R02024, EC 1.17.4.1). Catalysed by ribonucleoside-diphosphate reductase alpha chain: LPB142_06685, LPB142_11980.
6. dCDP <=> dCTP. ATP + dCDP <=> ADP + dCTP (R02326, EC 2.7.4.6). Catalysed by nucleoside-diphosphate kinase: LPB142_08150.
7. New starting compound: UDP => dUDP. Reaction R02018 (LPB142_06685, LPB142_11980), as in step 1 of reaction sequence 4.
8. dUDP <=> dUTP. Reaction R02331 (LPB142_08150), as in step 2 of reaction sequence 4.

Further reactions:
Uracil => UMP. UMP + Diphosphate <=> Uracil + 5-Phospho-alpha-D-ribose 1-diphosphate (R00966, EC 2.4.2.9). Catalysed by uracil phosphoribosyltransferase: LPB142_03715.
UMP => Uridine. UMP + H2O <=> Uridine + Orthophosphate (R00963, EC 3.1.3.5). Catalysed by 5'/3'-nucleotidase: LPB142_06560; 5'-nucleotidase / UDP-sugar diphosphatase: LPB142_11650.
Uracil <=> Pseudouridine 5'-phosphate. Uracil + D-Ribose 5-phosphate <=> Pseudouridine 5'-phosphate + H2O (R01055, EC 4.2.1.70). Catalysed by pseudouridylate synthase: LPB142_09260.
dUMP => dUDP. ATP + dUMP <=> ADP + dUDP (R02098, EC 2.7.4.9). Catalysed by dTMP kinase: LPB142_12770.
dUMP => Deoxyuridine. dUMP + H2O <=> Deoxyuridine + Orthophosphate (R02102, EC 3.1.3.5, 3.1.3.89). Catalysed by 5'/3'-nucleotidase: LPB142_06560; 5'-nucleotidase: LPB142_00320; 5'-nucleotidase / UDP-sugar diphosphatase: LPB142_11650.
Deoxyuridine => dUMP. ATP + Deoxyuridine <=> ADP + dUMP (R02099, EC 2.7.1.21). Catalysed by thymidine kinase: LPB142_04600.
Deoxyuridine <=> Uracil. Deoxyuridine + Orthophosphate <=> Uracil + 2-Deoxy-D-ribose 1-phosphate (R02484, EC 2.4.2.4). Catalysed by thymidine phosphorylase: LPB142_03705.
dTMP => Thymidine. dTMP + H2O <=> Thymidine + Orthophosphate (R01569, EC 3.1.3.5, 3.1.3.89). Catalysed by 5'/3'-nucleotidase: LPB142_06560; 5'-nucleotidase: LPB142_00320; 5'-nucleotidase / UDP-sugar diphosphatase: LPB142_11650.
Thymidine => dTMP. ATP + Thymidine <=> ADP + dTMP (R01567, EC 2.7.1.21). Catalysed by thymidine kinase: LPB142_04600.
Thymidine <=> Thymine + 2-Deoxy-D-ribose 1-phosphate. Thymidine + Orthophosphate <=> Thymine + 2-Deoxy-D-ribose 1-phosphate (R01570, EC 2.4.2.4). Catalysed by thymidine phosphorylase: LPB142_03705.
dTTP => dTMP. dTTP + H2O <=> dTMP + Diphosphate (R11323, EC 3.6.1.9, 3.6.1.-). Catalysed by nucleoside triphosphate diphosphatase: LPB142_09645; nucleoside triphosphate pyrophosphatase: LPB142_01120, LPB142_04820.
UTP => UMP. UTP + H2O <=> UMP + Diphosphate (R00662, EC 3.6.1.9, 3.6.1.-). Catalysed by nucleoside triphosphate diphosphatase: LPB142_09645; nucleoside triphosphate pyrophosphatase: LPB142_01120, LPB142_04820.
CTP => CMP. CTP + H2O <=> CMP + Diphosphate (R00515, EC 3.6.1.9, 3.6.1.-). Catalysed by nucleoside triphosphate diphosphatase: LPB142_09645; nucleoside triphosphate pyrophosphatase: LPB142_01120, LPB142_04820.
Cytosine => Uracil. Cytosine + H2O <=> Uracil + Ammonia (R00974, EC 3.5.4.1). Catalysed by cytosine/creatinine deaminase: LPB142_02170, LPB142_09720.
CMP => Cytidine. CMP + H2O <=> Cytidine + Orthophosphate (R00511, EC 3.1.3.5). Catalysed by 5'/3'-nucleotidase: LPB142_06560; 5'-nucleotidase / UDP-sugar diphosphatase: LPB142_11650.
CMP <=> CDP. ATP + CMP <=> ADP + CDP (R00512, EC 2.7.4.25). Catalysed by CMP/dCMP kinase: LPB142_12380.
dCMP => Deoxycytidine. dCMP + H2O <=> Deoxycytidine + Orthophosphate (R01664, EC 3.1.3.5, 3.1.3.89). Catalysed by 5'/3'-nucleotidase: LPB142_06560; 5'-nucleotidase: LPB142_00320; 5'-nucleotidase / UDP-sugar diphosphatase: LPB142_11650.
dCMP <=> dCDP. ATP + dCMP <=> ADP + dCDP (R01665, EC 2.7.4.25). Catalysed by CMP/dCMP kinase: LPB142_12380.
2'-Deoxy-5-hydroxymethylcytidine-5'-diphosphate => 2'-Deoxy-5-hydroxymethylcytidine-5'-triphosphate. 2'-Deoxy-5-hydroxymethylcytidine-5'-diphosphate + ATP <=> 2'-Deoxy-5-hydroxymethylcytidine-5'-triphosphate + ADP (R00139, EC 2.7.4.6). Catalysed by nucleoside-diphosphate kinase: LPB142_08150.
Deoxycytidine => Deoxyuridine. Deoxycytidine + H2O <=> Deoxyuridine + Ammonia (R02485, EC 3.5.4.5). Catalysed by cytidine deaminase: LPB142_03700.
dCTP => dUTP. dCTP + H2O <=> dUTP + Ammonia (R02325, EC 3.5.4.13). Catalysed by dCTP deaminase: LPB142_10780.
Cytidine => Uridine. Cytidine + H2O <=> Uridine + Ammonia (R01878, EC 3.5.4.5). Catalysed by cytidine deaminase: LPB142_03700.
5-Methylcytosine => Thymine. 5-Methylcytosine + H2O <=> Thymine + Ammonia (R01411, EC 3.5.4.1). Catalysed by cytosine/creatinine deaminase: LPB142_02170, LPB142_09720.
2',3'-Cyclic UMP => 3'-UMP. 2',3'-Cyclic UMP + H2O <=> 3'-UMP (R03538, EC 3.1.4.16). Catalysed by 2',3'-cyclic-nucleotide 2'-phosphodiesterase / 3'-nucleotidase: LPB142_14785; 2',3'-cyclic-nucleotide 2'-phosphodiesterase: LPB142_06130.
3'-UMP => Uridine. 3'-UMP + H2O <=> Uridine + Orthophosphate (R01877, EC 3.1.3.6). Catalysed by 2',3'-cyclic-nucleotide 2'-phosphodiesterase / 3'-nucleotidase: LPB142_14785; 5'/3'-nucleotidase: LPB142_06560.
2',3'-Cyclic CMP => 3'-CMP. 2',3'-Cyclic CMP + H2O <=> 3'-CMP (R03929, EC 3.1.4.16). Catalysed by 2',3'-cyclic-nucleotide 2'-phosphodiesterase / 3'-nucleotidase: LPB142_14785; 2',3'-cyclic-nucleotide 2'-phosphodiesterase: LPB142_06130.
3'-CMP => Cytidine. 3'-CMP + H2O <=> Cytidine + Orthophosphate (R02370, EC 3.1.3.6). Catalysed by 2',3'-cyclic-nucleotide 2'-phosphodiesterase / 3'-nucleotidase: LPB142_14785; 5'/3'-nucleotidase: LPB142_06560.

Compounds on the reference map, across all species:
UDP; DNA; RNA; CMP; CTP; L-Glutamine; UTP; Urea; beta-Alanine; UMP; Uracil; CDP; 5-Phospho-alpha-D-ribose 1-diphosphate; Carbamoyl phosphate; Thymine; Thymidine; 3-Oxopropanoate; dCMP; Orotate; Uridine; (S)-Dihydroorotate; dTDP; dTMP; dUMP; Cytosine; Malonate; 5,6-Dihydrouracil; N-Carbamoyl-L-aspartate; dCTP; dTTP; dUTP; Cytidine; Deoxyuridine; 2-Deoxy-D-ribose 1-phosphate; dCDP; Barbiturate; Deoxycytidine; 3',5'-Cyclic CMP; 3-Hydroxypropanoate; Orotidine 5'-phosphate; Pseudouridine 5'-phosphate; (R)-3-Amino-2-methylpropanoate; dUDP; 3'-UMP; Carbamate; Pseudouridine; Methylmalonate; 2',3'-Cyclic CMP; 2',3'-Cyclic UMP; 5-Methylcytosine; 3-Ureidopropionate; 5-Hydroxymethyldeoxycytidylate; 5-Methylbarbiturate; 3'-CMP; P1,P4-Bis(5'-uridyl) tetraphosphate; 2'-Deoxy-5-hydroxymethylcytidine-5'-diphosphate; 2'-Deoxy-5-hydroxymethylcytidine-5'-triphosphate; 3-Oxo-3-ureidopropanoate; (Z)-3-Ureidoacrylate peracid; (Z)-3-Peroxyaminoacrylate; Aminoacrylate; Ureidoacrylate; 3-Oxo-3-ureidoisobutyrate; (R)-5,6-Dihydrothymine; (R)-3-Ureidoisobutyrate; 3',5'-Cyclic UMP

This pathway is Pyrimidine metabolism - Rhodobacter xanthinilyticus.
KEGG pathway rhp00240
Class: Metabolism > Nucleotide metabolism

Modules complete in this genome:
Pyrimidine degradation, uracil => beta-alanine, thymine => 3-aminoisobutanoate (M00046)
Pyrimidine ribonucleotide biosynthesis, UMP => UDP/UTP,CDP/CTP (M00052)

Related pathways:
Pentose phosphate pathway; Arginine biosynthesis; Alanine, aspartate and glutamate metabolism; Valine, leucine and isoleucine degradation; beta-Alanine metabolism
